Fatty acid degradation - Granulosicoccus antarcticus
KEGG pathway gai00071
Organism: Granulosicoccus antarcticus (Prokaryotes > Bacteria > other Gammaproteobacteria > Granulosicoccus)
Derived from the reference map by orthology, which does not show that the pathway is active here.
Class: Metabolism > Lipid metabolism

beta-Oxidation (module M00087, complete in this genome):
Step 1: Palmitoyl-CoA => trans-Hexadec-2-enoyl-CoA. Palmitoyl-CoA + FAD <=> trans-Hexadec-2-enoyl-CoA + FADH2 (R01279, EC 1.3.8.7, 1.3.99.-). Catalysed by acyl-CoA dehydrogenase: acdA_2 (IMCC3135_12750), bbsG (IMCC3135_14040); acyl-CoA dehydrogenase: fadE (IMCC3135_23415).
Step 2: trans-Hexadec-2-enoyl-CoA <=> (S)-3-Hydroxyhexadecanoyl-CoA. (S)-3-Hydroxyhexadecanoyl-CoA <=> trans-Hexadec-2-enoyl-CoA + H2O (R04738, EC 4.2.1.17). Catalysed by 3-hydroxyacyl-CoA dehydrogenase / enoyl-CoA hydratase / 3-hydroxybutyryl-CoA epimerase: fadJ_1 (IMCC3135_16840), fadJ_2 (IMCC3135_27265); 3-hydroxyacyl-CoA dehydrogenase / enoyl-CoA hydratase / 3-hydroxybutyryl-CoA epimerase / enoyl-CoA isomerase: fadB_2 (IMCC3135_31965).
Step 3: (S)-3-Hydroxyhexadecanoyl-CoA <=> 3-Oxopalmitoyl-CoA. (S)-3-Hydroxyhexadecanoyl-CoA + NAD+ <=> 3-Oxopalmitoyl-CoA + NADH + H+ (R04737, EC 1.1.1.35). Catalysed by 3-hydroxyacyl-CoA dehydrogenase / enoyl-CoA hydratase / 3-hydroxybutyryl-CoA epimerase: fadJ_1, fadJ_2; 3-hydroxyacyl-CoA dehydrogenase / enoyl-CoA hydratase / 3-hydroxybutyryl-CoA epimerase / enoyl-CoA isomerase: fadB_2; 3-hydroxyacyl-CoA dehydrogenase: fadN (IMCC3135_07100), fadB_1 (IMCC3135_15265), fadB_3 (IMCC3135_33925).
Step 4: 3-Oxopalmitoyl-CoA <=> Tetradecanoyl-CoA + Acetyl-CoA. Tetradecanoyl-CoA + Acetyl-CoA <=> CoA + 3-Oxopalmitoyl-CoA (R03991, EC 2.3.1.16). Catalysed by acetyl-CoA acyltransferase: fadA_1 (IMCC3135_15270), fadA_3 (IMCC3135_31960).
Step 5: Tetradecanoyl-CoA => trans-Tetradec-2-enoyl-CoA. Tetradecanoyl-CoA + FAD <=> trans-Tetradec-2-enoyl-CoA + FADH2 (R03990, EC 1.3.8.7, 1.3.99.-). Catalysed by acyl-CoA dehydrogenase: acdA_2, bbsG; acyl-CoA dehydrogenase: fadE.
Step 6: trans-Tetradec-2-enoyl-CoA <=> (S)-3-Hydroxytetradecanoyl-CoA. (S)-3-Hydroxytetradecanoyl-CoA <=> trans-Tetradec-2-enoyl-CoA + H2O (R04740, EC 4.2.1.17). Catalysed by 3-hydroxyacyl-CoA dehydrogenase / enoyl-CoA hydratase / 3-hydroxybutyryl-CoA epimerase: fadJ_1, fadJ_2; 3-hydroxyacyl-CoA dehydrogenase / enoyl-CoA hydratase / 3-hydroxybutyryl-CoA epimerase / enoyl-CoA isomerase: fadB_2.
Step 7: (S)-3-Hydroxytetradecanoyl-CoA <=> 3-Oxotetradecanoyl-CoA. (S)-3-Hydroxytetradecanoyl-CoA + NAD+ <=> 3-Oxotetradecanoyl-CoA + NADH (R04739, EC 1.1.1.35). Catalysed by 3-hydroxyacyl-CoA dehydrogenase / enoyl-CoA hydratase / 3-hydroxybutyryl-CoA epimerase: fadJ_1, fadJ_2; 3-hydroxyacyl-CoA dehydrogenase / enoyl-CoA hydratase / 3-hydroxybutyryl-CoA epimerase / enoyl-CoA isomerase: fadB_2; 3-hydroxyacyl-CoA dehydrogenase: fadN, fadB_1, fadB_3.
Step 8: 3-Oxotetradecanoyl-CoA <=> Lauroyl-CoA + Acetyl-CoA. Lauroyl-CoA + Acetyl-CoA <=> CoA + 3-Oxotetradecanoyl-CoA (R03858, EC 2.3.1.16). Catalysed by acetyl-CoA acyltransferase: fadA_1, fadA_3.
Step 9: Lauroyl-CoA => 2-trans-Dodecenoyl-CoA. Lauroyl-CoA + FAD <=> 2-trans-Dodecenoyl-CoA + FADH2 (R03857, EC 1.3.8.7, 1.3.99.-). Catalysed by acyl-CoA dehydrogenase: acdA_2, bbsG; acyl-CoA dehydrogenase: fadE.
Step 10: 2-trans-Dodecenoyl-CoA <=> (S)-3-Hydroxydodecanoyl-CoA. (S)-3-Hydroxydodecanoyl-CoA <=> 2-trans-Dodecenoyl-CoA + H2O (R04170, EC 4.2.1.17). Catalysed by 3-hydroxyacyl-CoA dehydrogenase / enoyl-CoA hydratase / 3-hydroxybutyryl-CoA epimerase: fadJ_1, fadJ_2; 3-hydroxyacyl-CoA dehydrogenase / enoyl-CoA hydratase / 3-hydroxybutyryl-CoA epimerase / enoyl-CoA isomerase: fadB_2.
Step 11: (S)-3-Hydroxydodecanoyl-CoA <=> 3-Oxododecanoyl-CoA. (S)-3-Hydroxydodecanoyl-CoA + NAD+ <=> 3-Oxododecanoyl-CoA + NADH + H+ (R04741, EC 1.1.1.35). Catalysed by 3-hydroxyacyl-CoA dehydrogenase / enoyl-CoA hydratase / 3-hydroxybutyryl-CoA epimerase: fadJ_1, fadJ_2; 3-hydroxyacyl-CoA dehydrogenase / enoyl-CoA hydratase / 3-hydroxybutyryl-CoA epimerase / enoyl-CoA isomerase: fadB_2; 3-hydroxyacyl-CoA dehydrogenase: fadN, fadB_1, fadB_3.
Step 12: 3-Oxododecanoyl-CoA <=> Decanoyl-CoA + Acetyl-CoA. Decanoyl-CoA + Acetyl-CoA <=> CoA + 3-Oxododecanoyl-CoA (R04742, EC 2.3.1.16). Catalysed by acetyl-CoA acyltransferase: fadA_1, fadA_3.
Step 13: Decanoyl-CoA => trans-Dec-2-enoyl-CoA. Decanoyl-CoA + FAD <=> trans-Dec-2-enoyl-CoA + FADH2 (R04754, EC 1.3.8.7, 1.3.99.-). Catalysed by acyl-CoA dehydrogenase: acdA_2, bbsG; acyl-CoA dehydrogenase: fadE.
Step 14: trans-Dec-2-enoyl-CoA <=> (S)-Hydroxydecanoyl-CoA. (S)-Hydroxydecanoyl-CoA <=> trans-Dec-2-enoyl-CoA + H2O (R04744, EC 4.2.1.17). Catalysed by 3-hydroxyacyl-CoA dehydrogenase / enoyl-CoA hydratase / 3-hydroxybutyryl-CoA epimerase: fadJ_1, fadJ_2; 3-hydroxyacyl-CoA dehydrogenase / enoyl-CoA hydratase / 3-hydroxybutyryl-CoA epimerase / enoyl-CoA isomerase: fadB_2.
Step 15: (S)-Hydroxydecanoyl-CoA <=> 3-Oxodecanoyl-CoA. (S)-Hydroxydecanoyl-CoA + NAD+ <=> 3-Oxodecanoyl-CoA + NADH + H+ (R04743, EC 1.1.1.35). Catalysed by 3-hydroxyacyl-CoA dehydrogenase: fadN, fadB_1, fadB_3.
Step 16: 3-Oxodecanoyl-CoA <=> Octanoyl-CoA + Acetyl-CoA. Octanoyl-CoA + Acetyl-CoA <=> CoA + 3-Oxodecanoyl-CoA (R03778, EC 2.3.1.16). Catalysed by acetyl-CoA acyltransferase: fadA_1, fadA_3.
Step 17: Octanoyl-CoA => trans-Oct-2-enoyl-CoA. Octanoyl-CoA + FAD <=> trans-Oct-2-enoyl-CoA + FADH2 (R03777, EC 1.3.8.7, 1.3.99.-). Catalysed by acyl-CoA dehydrogenase: acdA_2, bbsG; acyl-CoA dehydrogenase: fadE.
Step 18: trans-Oct-2-enoyl-CoA <=> (S)-3-Hydroxyoctanoyl-CoA. (S)-3-Hydroxyoctanoyl-CoA <=> trans-Oct-2-enoyl-CoA + H2O (R04746, EC 4.2.1.17). Catalysed by 3-hydroxyacyl-CoA dehydrogenase / enoyl-CoA hydratase / 3-hydroxybutyryl-CoA epimerase: fadJ_1, fadJ_2; 3-hydroxyacyl-CoA dehydrogenase / enoyl-CoA hydratase / 3-hydroxybutyryl-CoA epimerase / enoyl-CoA isomerase: fadB_2.
Step 19: (S)-3-Hydroxyoctanoyl-CoA <=> 3-Oxooctanoyl-CoA. (S)-3-Hydroxyoctanoyl-CoA + NAD+ <=> 3-Oxooctanoyl-CoA + NADH + H+ (R04745, EC 1.1.1.35). Catalysed by 3-hydroxyacyl-CoA dehydrogenase / enoyl-CoA hydratase / 3-hydroxybutyryl-CoA epimerase: fadJ_1, fadJ_2; 3-hydroxyacyl-CoA dehydrogenase / enoyl-CoA hydratase / 3-hydroxybutyryl-CoA epimerase / enoyl-CoA isomerase: fadB_2; 3-hydroxyacyl-CoA dehydrogenase: fadN, fadB_1, fadB_3.
Step 20: 3-Oxooctanoyl-CoA <=> Hexanoyl-CoA + Acetyl-CoA. Hexanoyl-CoA + Acetyl-CoA <=> CoA + 3-Oxooctanoyl-CoA (R04747, EC 2.3.1.16). Catalysed by acetyl-CoA acyltransferase: fadA_1, fadA_3.
Step 21: Hexanoyl-CoA => trans-Hex-2-enoyl-CoA. Hexanoyl-CoA + FAD <=> trans-Hex-2-enoyl-CoA + FADH2 (R04751, EC 1.3.8.7, 1.3.99.-). Catalysed by acyl-CoA dehydrogenase: acdA_2, bbsG; acyl-CoA dehydrogenase: fadE.
Step 22: trans-Hex-2-enoyl-CoA <=> (S)-Hydroxyhexanoyl-CoA. (S)-Hydroxyhexanoyl-CoA <=> trans-Hex-2-enoyl-CoA + H2O (R04749, EC 4.2.1.17). Catalysed by 3-hydroxyacyl-CoA dehydrogenase / enoyl-CoA hydratase / 3-hydroxybutyryl-CoA epimerase: fadJ_1, fadJ_2; 3-hydroxyacyl-CoA dehydrogenase / enoyl-CoA hydratase / 3-hydroxybutyryl-CoA epimerase / enoyl-CoA isomerase: fadB_2.
Step 23: (S)-Hydroxyhexanoyl-CoA <=> 3-Oxohexanoyl-CoA. (S)-Hydroxyhexanoyl-CoA + NAD+ <=> 3-Oxohexanoyl-CoA + NADH + H+ (R04748, EC 1.1.1.35). Catalysed by 3-hydroxyacyl-CoA dehydrogenase / enoyl-CoA hydratase / 3-hydroxybutyryl-CoA epimerase: fadJ_1, fadJ_2; 3-hydroxyacyl-CoA dehydrogenase / enoyl-CoA hydratase / 3-hydroxybutyryl-CoA epimerase / enoyl-CoA isomerase: fadB_2; 3-hydroxyacyl-CoA dehydrogenase: fadN, fadB_1, fadB_3.
Step 24: 3-Oxohexanoyl-CoA <=> Butanoyl-CoA + Acetyl-CoA. Acetyl-CoA + Butanoyl-CoA <=> CoA + 3-Oxohexanoyl-CoA (R01177, EC 2.3.1.16, 2.3.1.9). Catalysed by acetyl-CoA C-acetyltransferase: yhfS (IMCC3135_03545), phbA (IMCC3135_11750), fadA_1, thlA (IMCC3135_16830), fadA_2 (IMCC3135_16880), bktB (IMCC3135_19255), IMCC3135_26600, fadI (IMCC3135_27260); acetyl-CoA acyltransferase: fadA_1, fadA_3.
Step 25: Butanoyl-CoA => Crotonoyl-CoA. Butanoyl-CoA + FAD <=> FADH2 + Crotonoyl-CoA (R01175, EC 1.3.8.7, 1.3.99.-). Catalysed by acyl-CoA dehydrogenase: acdA_2, bbsG; acyl-CoA dehydrogenase: fadE.
Step 26: Crotonoyl-CoA <=> (S)-3-Hydroxybutanoyl-CoA. (S)-3-Hydroxybutanoyl-CoA <=> Crotonoyl-CoA + H2O (R03026, EC 4.2.1.17). Catalysed by 3-hydroxyacyl-CoA dehydrogenase / enoyl-CoA hydratase / 3-hydroxybutyryl-CoA epimerase: fadJ_1, fadJ_2; 3-hydroxyacyl-CoA dehydrogenase / enoyl-CoA hydratase / 3-hydroxybutyryl-CoA epimerase / enoyl-CoA isomerase: fadB_2.
Step 27: (S)-3-Hydroxybutanoyl-CoA <=> Acetoacetyl-CoA. (S)-3-Hydroxybutanoyl-CoA + NAD+ <=> Acetoacetyl-CoA + NADH + H+ (R01975, EC 1.1.1.35). Catalysed by 3-hydroxyacyl-CoA dehydrogenase / enoyl-CoA hydratase / 3-hydroxybutyryl-CoA epimerase: fadJ_1, fadJ_2; 3-hydroxyacyl-CoA dehydrogenase / enoyl-CoA hydratase / 3-hydroxybutyryl-CoA epimerase / enoyl-CoA isomerase: fadB_2; 3-hydroxyacyl-CoA dehydrogenase: fadN, fadB_1, fadB_3.
Step 28: Acetoacetyl-CoA <=> Acetyl-CoA. 2 Acetyl-CoA <=> CoA + Acetoacetyl-CoA (R00238, EC 2.3.1.16, 2.3.1.9). Catalysed by acetyl-CoA C-acetyltransferase: yhfS, phbA, fadA_1, thlA, fadA_2, bktB, IMCC3135_26600, fadI; acetyl-CoA acyltransferase: fadA_1, fadA_3.

Further reactions:
- Hexadecanoic acid <=> Palmitoyl-CoA. ATP + Hexadecanoic acid + CoA <=> AMP + Palmitoyl-CoA + Diphosphate (R01280, EC 6.2.1.3). Catalysed by long-chain-fatty-acid---CoA ligase: yhfT (IMCC3135_03540), lcfB_3 (IMCC3135_16820), IMCC3135_22020, IMCC3135_24465, fadD (IMCC3135_33195).
- (S)-3-Hydroxybutanoyl-CoA <=> (R)-3-Hydroxybutanoyl-CoA (R03276, EC 5.1.2.3). Catalysed by 3-hydroxyacyl-CoA dehydrogenase / enoyl-CoA hydratase / 3-hydroxybutyryl-CoA epimerase: fadJ_1, fadJ_2; 3-hydroxyacyl-CoA dehydrogenase / enoyl-CoA hydratase / 3-hydroxybutyryl-CoA epimerase / enoyl-CoA isomerase: fadB_2.
- Glutaryl-CoA => Crotonoyl-CoA. Glutaryl-CoA + FAD <=> FADH2 + Crotonoyl-CoA + CO2 (R02487, EC 1.3.8.6). Catalysed by glutaryl-CoA dehydrogenase: mmgC_2 (IMCC3135_19655).
- cis,cis-3,6-Dodecadienoyl-CoA <=> trans,cis-Lauro-2,6-dienoyl-CoA (R04756, EC 5.3.3.8). Catalysed by 3-hydroxyacyl-CoA dehydrogenase / enoyl-CoA hydratase / 3-hydroxybutyryl-CoA epimerase / enoyl-CoA isomerase: fadB_2.
- Primary alcohol <=> Aldehyde. Primary alcohol + NAD+ <=> Aldehyde + NADH + H+ (R00623, EC 1.1.1.1). Catalysed by S-(hydroxymethyl)glutathione dehydrogenase / alcohol dehydrogenase: flhA_2 (IMCC3135_23765); alcohol dehydrogenase, propanol-preferring: IMCC3135_32635.
- Aldehyde <=> Fatty acid. Aldehyde + NAD+ + H2O <=> Fatty acid + NADH + H+ (R00631, EC 1.2.1.3). Catalysed by aldehyde dehydrogenase (NAD+): betB_3 (IMCC3135_30865).
- Oxidized rubredoxin => Reduced rubredoxin. 2 Reduced rubredoxin + NAD+ + H+ <=> 2 Oxidized rubredoxin + NADH (R02000, EC 1.18.1.3). Catalysed by 3-phenylpropionate/trans-cinnamate dioxygenase ferredoxin reductase component: thcD_1 (IMCC3135_09320), thcD_2 (IMCC3135_19405), thcD_3 (IMCC3135_21415).

Modules complete in this genome:
- beta-Oxidation, acyl-CoA synthesis (M00086)
- beta-Oxidation (M00087)
